Arginine biosynthesis in Bombilactobacillus bombi BI-2.5

Genome GCF_003522965.1 (Bacilli); 6 of 12 orthologous groups present.

- ArgD, Acetylornithine aminotransferase (COG0160; EC 2.6.1.11): DS830_RS08670 (WP_118909037.1, 444 aa)
- ArgE, Acetylornithine deacetylase (COG0624; EC 3.5.1.16): DS830_RS03320 (WP_118908246.1, 405 aa), DS830_RS03360 (WP_118908252.1, 442 aa), DS830_RS05245 (WP_118908518.1, 445 aa), DS830_RS05770 (WP_118908597.1, 383 aa)
- CarA, Carbamoylphosphate synthase small subunit (COG0505; EC 6.3.5.5): DS830_RS03270 (WP_118908237.1, 359 aa), DS830_RS05525 (WP_118908558.1, 364 aa)
- CarB, Carbamoylphosphate synthase large subunit (COG0458; EC 6.3.5.5): DS830_RS03275 (WP_118908238.1, 797 aa), DS830_RS05520 (WP_118908557.1, 1057 aa)
- ArgG, Argininosuccinate synthase (COG0137; EC 6.3.4.5): DS830_RS05830 (WP_118908604.1, 406 aa)
- ArgH, Argininosuccinate lyase (COG0165; EC 4.3.2.1): DS830_RS05835 (WP_118908605.1, 462 aa)
Not found in this genome: ArgA (COG1246), ArgJ (COG1364), ArgB (COG0548), ArgC (COG0002), ArgD (COG4992), ArgF (COG0078)
